Organism: Mus musculus (translated from human by orthology)
Evidence: text mining, prediction, high-throughput screens or automatic expansion of pathway diagrams; not curated as such by hand

Text-mined or predicted regulation:
1. Transcription factors without a cited paper, each regulates transcription of [this gene product]: Atf3, E2f6, Max, Nfe2, Usf1, Usf2 [ENCODE-proximal]; Ctcf, Egr1, Ets1, Fos, Foxp1, Mitf, Stat1, Tfap2c [PAZAR, DoRothEA confidence D]; Srebf1 [ReMap, DoRothEA confidence D]

Target: Ube2q1
Identifier: Q7TSS2
Protein name: Ubiquitin-conjugating enzyme E2 Q1